One subsystem of Flavobacterium_frigidarium_S26_bc22__testmultiplegenomes.RAST.fbamodel (TheMEMOLab/SalmonMicrobialGenomeAtlas_SMGA), a genome-scale metabolic model of Flavobacterium frigidarium: 4 reactions and 7 genes.
The model file names no subsystems; reactions are grouped by the subsystem or pathway that their identifiers have in BiGG, VMH, KEGG or MetaCyc, so a group may be only a fragment of its pathway.

- 3 NADH + 5 H+ + Nitrite => 2 H2O + 3 NAD + NH3 in the cytosol_0. ammonium-hydroxide:NADP+ oxidoreductase (EC 1.6.6.-, 1.7.1.15, 1.7.1.4), encoded by Flavobacterium_frigidarium_S26_bc22__testmultiplegenomes.RAST.CDS.619 or ((Flavobacterium_frigidarium_S26_bc22__testmultiplegenomes.RAST.CDS.659 or Flavobacterium_frigidarium_S26_bc22__testmultiplegenomes.RAST.CDS.658) and Flavobacterium_frigidarium_S26_bc22__testmultiplegenomes.RAST.CDS.650 and Flavobacterium_frigidarium_S26_bc22__testmultiplegenomes.RAST.CDS.649).
- H+ + H2CO3 <=> H2O + CO2 in the cytosol_0. carbonate hydro lyase carbon dioxide forming (EC 4.2.1.1), encoded by Flavobacterium_frigidarium_S26_bc22__testmultiplegenomes.RAST.CDS.696 or Flavobacterium_frigidarium_S26_bc22__testmultiplegenomes.RAST.CDS.2580.
- 3 NADPH + 5 H+ + Nitrite => 2 H2O + 3 NADP + NH3 in the cytosol_0. Nitrite reductase NADPH (EC 1.7.1.4), encoded by Flavobacterium_frigidarium_S26_bc22__testmultiplegenomes.RAST.CDS.650 or Flavobacterium_frigidarium_S26_bc22__testmultiplegenomes.RAST.CDS.619 or Flavobacterium_frigidarium_S26_bc22__testmultiplegenomes.RAST.CDS.649.
- 2 H+ + Carbamate => CO2 + NH3 in the cytosol_0. carbamate hydro-lyase (EC 3.5.1.110, 4.2.1.104), encoded by unknown gene.

Genes: Flavobacterium_frigidarium_S26_bc22__testmultiplegenomes.RAST.CDS.619, Flavobacterium_frigidarium_S26_bc22__testmultiplegenomes.RAST.CDS.659, Flavobacterium_frigidarium_S26_bc22__testmultiplegenomes.RAST.CDS.658, Flavobacterium_frigidarium_S26_bc22__testmultiplegenomes.RAST.CDS.650, Flavobacterium_frigidarium_S26_bc22__testmultiplegenomes.RAST.CDS.649, Flavobacterium_frigidarium_S26_bc22__testmultiplegenomes.RAST.CDS.696, Flavobacterium_frigidarium_S26_bc22__testmultiplegenomes.RAST.CDS.2580

Subsystem: Nitrogen metabolism